Organism: Oribacterium asaccharolyticum ACB7. Proteins placed by automatic annotation (unreviewed entries).

Sub-pathway: AMP from IMP
Step 1 of 2: adenylosuccinate synthase (EC 6.3.4.4). Genes: purA (HMPREF9624_00589, G9WU79)
  IMP + L-aspartate + GTP = N(6)-(1,2-dicarboxyethyl)-AMP + GDP + phosphate + 2 H(+) [RHEA:15753]
Step 2 of 2: adenylosuccinate lyase (EC 4.3.2.2). Genes: HMPREF9624_00591 (G9WU81)
  (2S)-2-[5-amino-1-(5-phospho-beta-D-ribosyl)imidazole-4-carboxamido]succinate = 5-amino-1-(5-phospho-beta-D-ribosyl)imidazole-4-carboxamide + fumarate [RHEA:23920]
  N(6)-(1,2-dicarboxyethyl)-AMP = fumarate + AMP [RHEA:16853]

Pathway: AMP biosynthesis via de novo pathway (purine metabolism) in Oribacterium asaccharolyticum ACB7.
